L-histidine degradation into L-glutamate in Shewanella violacea DSS12

Class: Amino-acid degradation. Proteins placed by automatic annotation (unreviewed entries).

Sub-pathway: N-formimidoyl-L-glutamate from L-histidine
Step 1 of 3: histidine ammonia-lyase (EC 4.3.1.3). Genes: hutH (SVI_4274, D4ZF81)
  L-histidine = trans-urocanate + NH4(+) [RHEA:21232]
Step 2 of 3: urocanate hydratase (EC 4.2.1.49). Genes: hutU (SVI_4275, D4ZF82)
  4-imidazolone-5-propanoate = trans-urocanate + H2O [RHEA:13101]
Step 3 of 3: imidazolonepropionase (EC 3.5.2.7). Genes: hutI (SVI_4277, D4ZF84)
  4-imidazolone-5-propanoate + H2O = N-formimidoyl-L-glutamate [RHEA:23660]
